A KEGG organism pathway
Organism: Alistipes communis (Prokaryotes > Bacteria > Bacteroidota > Alistipes)
The steps and any description are KEGG's general ones. This genome's genes are matched to them by orthology.

Reaction sequence 1:
1. Phosphatidate => CDP-diacylglycerol. CTP + Phosphatidate <=> Diphosphate + CDP-diacylglycerol (R01799, EC 2.7.7.41). Catalysed by phosphatidate cytidylyltransferase: A5CBH24_01520.
2. CDP-diacylglycerol => Phosphatidylserine. CDP-diacylglycerol + L-Serine <=> CMP + Phosphatidylserine (R01800, EC 2.7.8.8). Catalysed by CDP-diacylglycerol---serine O-phosphatidyltransferase: A5CBH24_05880.
3. Phosphatidylserine => Phosphatidylethanolamine. Phosphatidylserine <=> Phosphatidylethanolamine + CO2 (R02055, EC 4.1.1.65). Catalysed by phosphatidylserine decarboxylase: psd (A5CBH24_01510).

Further reactions:
1,2-Diacyl-sn-glycerol => Phosphatidate. ATP + 1,2-Diacyl-sn-glycerol <=> ADP + Phosphatidate (R02240, EC 2.7.1.107). Catalysed by diacylglycerol kinase (ATP): A5CBH24_07990.
sn-Glycero-3-phosphocholine => sn-Glycerol 3-phosphate + Choline. sn-Glycero-3-phosphocholine + H2O <=> Choline + sn-Glycerol 3-phosphate (R01030, EC 3.1.4.46). Catalysed by glycerophosphoryl diester phosphodiesterase: A5CBH24_00310, A5CBH24_06560, A5CBH24_16120, A5CBH24_16610, A5CBH24_16620, A5CBH24_17700, A5CBH24_17790, A5CBH24_20850, A5CBH24_23190.
sn-Glycerol 3-phosphate <=> Glycerone phosphate. sn-Glycerol 3-phosphate + NAD+ <=> Glycerone phosphate + NADH + H+ (R00842, EC 1.1.1.94). Catalysed by glycerol-3-phosphate dehydrogenase (NAD(P)+): A5CBH24_22830.
1-Acyl-sn-glycerol 3-phosphate => Phosphatidate. Phosphatidate + CoA <=> 1-Acyl-sn-glycerol 3-phosphate + Acyl-CoA (R02241, EC 2.3.1.51). Catalysed by 1-acyl-sn-glycerol-3-phosphate acyltransferase: A5CBH24_19390.
Glycerone phosphate => sn-Glycerol 1-phosphate. sn-Glycerol 1-phosphate + NAD+ <=> Glycerone phosphate + NADH + H+ (R05679, EC 1.1.1.261). Catalysed by glycerol-1-phosphate dehydrogenase [NAD(P)+]: A5CBH24_04870, A5CBH24_16100.
Glycerone phosphate => sn-Glycerol 1-phosphate. sn-Glycerol 1-phosphate + NADP+ <=> Glycerone phosphate + NADPH + H+ (R05680, EC 1.1.1.261). Catalysed by glycerol-1-phosphate dehydrogenase [NAD(P)+]: A5CBH24_04870, A5CBH24_16100.
sn-Glycerol 3-phosphate <=> Glycerone phosphate. sn-Glycerol 3-phosphate + NADP+ <=> Glycerone phosphate + NADPH + H+ (R00844, EC 1.1.1.94). Catalysed by glycerol-3-phosphate dehydrogenase (NAD(P)+): A5CBH24_22830.
sn-Glycerol 3-phosphate <=> Glycerone phosphate. sn-Glycerol 3-phosphate + FAD <=> Glycerone phosphate + FADH2 (R00848, EC 1.1.5.3). Catalysed by glycerol-3-phosphate dehydrogenase: glpA (A5CBH24_16830); glycerol-3-phosphate dehydrogenase subunit B: glpB (A5CBH24_16840); glycerol-3-phosphate dehydrogenase subunit C: glpC (A5CBH24_16850).
sn-Glycerol 3-phosphate => 1-Acyl-sn-glycerol 3-phosphate. Acyl phosphate + sn-Glycerol 3-phosphate <=> 1-Acyl-sn-glycerol 3-phosphate + Orthophosphate (R12241, EC 2.3.1.275). Catalysed by acyl phosphate:glycerol-3-phosphate acyltransferase: plsY (A5CBH24_19740), A5CBH24_25510.
sn-Glycero-3-phosphoethanolamine => Ethanolamine + sn-Glycerol 3-phosphate. sn-Glycero-3-phosphoethanolamine + H2O <=> Ethanolamine + sn-Glycerol 3-phosphate (R01470, EC 3.1.4.46). Catalysed by glycerophosphoryl diester phosphodiesterase: A5CBH24_00310, A5CBH24_06560, A5CBH24_16120, A5CBH24_16610, A5CBH24_16620, A5CBH24_17700, A5CBH24_17790, A5CBH24_20850, A5CBH24_23190.
Phosphatidylglycerol => Cardiolipin. 2 Phosphatidylglycerol <=> Cardiolipin + Glycerol (R07390, EC 2.7.8.-). Catalysed by cardiolipin synthase A/B: ywiE (A5CBH24_16520).

This pathway is Glycerophospholipid metabolism - Alistipes communis.
KEGG pathway acou00564
Class: Metabolism > Lipid metabolism

Modules complete in this genome:
Phosphatidylethanolamine (PE) biosynthesis, PA => PS => PE (M00093)
